Organism: Citrus clementina
Source: MapMan bin assignment (PLAZA 5.0)

Hydrolase acting on ester bond (13):
- LOC18031487 (S-formylglutathione hydrolase)
- LOC18032633 (type IV inositol polyphosphate 5-phosphatase 7)
- LOC18035302 (fructose-1,6-bisphosphatase class 1)
- LOC18038839 (uncharacterized LOC18038839)
- LOC18047935 (palmitoyl-protein thioesterase 1)
- LOC18048190 (palmitoyl-protein thioesterase 1)
- LOC18049018 (peptidyl-tRNA hydrolase 2, mitochondrial)
- LOC18050913 (endonuclease 2)
- LOC18052663 (endonuclease 4)
- LOC18052667 (endonuclease 4)
- LOC18052668 (endonuclease 1)
- LOC18055020 (peptidyl-tRNA hydrolase 2, mitochondrial)
- LOC18055658 (3-hydroxyisobutyryl-CoA hydrolase-like protein 3, mitochondrial)

Glycosylase (122):
- LOC18053927 (glucan endo-1,3-beta-glucosidase 5)
- LOC18036311 (alpha-mannosidase)
- LOC18041937 (lysosomal alpha-glucosidase)
- Ciclev10011016m.g
- LOC18037480 (probable polygalacturonase At3g15720)
- LOC18031352 (alpha-L-fucosidase 1)
- Ciclev10023198m.g
- LOC18055369 (probable polygalacturonase)
- Ciclev10030156m.g
- LOC18031180 (alpha-glucosidase)
- LOC18044658 (beta-glucosidase 13)
- LOC18047316 (probable polygalacturonase)
- LOC18035175 (alpha-L-fucosidase 1)
- LOC18037726 (probable polygalacturonase At1g80170)
- LOC18043266 (beta-glucosidase 17)
- LOC18041338 (glucan endo-1,3-beta-glucosidase 7)
- LOC18047698 (exopolygalacturonase clone GBGE184)
- LOC18033194 (probable polygalacturonase)
- LOC18055396 (glucan endo-1,3-beta-glucosidase 14)
- LOC18046909 (glucan endo-1,3-beta-glucosidase 8)
- LOC18034695 (glucan endo-1,3-beta-glucosidase)
- LOC18038405 (beta-glucosidase 44)
- LOC18042916 (mannosylglycoprotein endo-beta-mannosidase)
- LOC18041832 (glucan endo-1,3-beta-D-glucosidase)
- LOC18044659 (beta-glucosidase 12)
- LOC18051962 (probable alpha-mannosidase At5g13980)
- LOC18031830 (polygalacturonase At1g48100)
- LOC18032129 (probable glucan endo-1,3-beta-glucosidase A6)
- LOC18042074 (alpha-glucosidase 2)
- LOC18035112 (beta-glucosidase BoGH3B)
- Ciclev10027074m.g
- LOC18043107 (probable glucan endo-1,3-beta-glucosidase BG4)
- LOC18054680 (probable polygalacturonase At3g15720)
- LOC18033421 (glucan endo-1,3-beta-glucosidase, basic isoform)
- Ciclev10028386m.g
- LOC18044447 (probable polygalacturonase At1g80170)
- Ciclev10004345m.g
- LOC18051381 (alpha-glucosidase)
- Ciclev10030182m.g
- LOC18049242 (beta-amylase 7)
- LOC18032031 (putative glucan endo-1,3-beta-glucosidase GVI)
- Ciclev10014440m.g
- LOC18044238 (beta-glucosidase 40)
- LOC18044344 (probable alpha-mannosidase At5g13980)
- LOC18048144 (probable polygalacturonase)
- LOC18051712 (glucan endo-1,3-beta-glucosidase 5)
- LOC18039982 (beta-glucosidase 44)
- LOC18056170 (glucan endo-1,3-beta-glucosidase 13)
- LOC18044742 (glucan endo-1,3-beta-glucosidase)
- LOC18056131 (beta-glucosidase 44)
- LOC18051809 (beta-glucosidase BoGH3B)
- LOC18045347 (glucan endo-1,3-beta-glucosidase 7)
- LOC18054421 (beta-galactosidase)
- LOC18031187 (putative glucan endo-1,3-beta-glucosidase GVI)
- LOC18050365 (beta-glucosidase 42)
- LOC18047470 (beta-amylase 1, chloroplastic)
- LOC18054071 (chitotriosidase-1)
- Ciclev10027796m.g
- LOC18032133 (glucan endo-1,3-beta-glucosidase)
- LOC18044129 (glucan endo-1,3-beta-glucosidase)
- LOC18043267 (beta-glucosidase 17)
- LOC18033430 (putative glucan endo-1,3-beta-glucosidase GVI)
- LOC18051192 (beta-glucosidase BoGH3B)
- LOC18050636 (glucan endo-1,3-beta-glucosidase 14)
- LOC18043265 (beta-glucosidase 17)
- LOC18047440 (beta-glucosidase BoGH3B)
- LOC18051374 (exopolygalacturonase)
- Ciclev10030238m.g
- LOC18051697 (alpha-glucosidase)
- Ciclev10006696m.g
- LOC18035532 (glucan endo-1,3-beta-glucosidase)
- LOC18034327 (uncharacterized LOC18034327)
- LOC18053788 (acidic mammalian chitinase)
- LOC18054575 (putative beta-glucosidase 41)
- LOC18054260 (putative cysteine-rich receptor-like protein kinase 35)
- LOC18044063 (polygalacturonase At1g48100)
- Ciclev10017635m.g
- Ciclev10027570m.g
- LOC18032019 (glucan endo-1,3-beta-glucosidase)
- LOC18036765 (probable polygalacturonase At1g80170)
- LOC18034782 (exopolygalacturonase clone GBGA483)
- LOC18055871 (glucan endo-1,3-beta-glucosidase 6)
- LOC18033676 (beta-glucosidase BoGH3B)
- LOC18048292 (glucan endo-1,3-beta-glucosidase)
- LOC18034912 (glucan endo-1,3-beta-glucosidase 14)
- LOC18031192 (glucan endo-1,3-beta-glucosidase)
- LOC18055593 (glucan endo-1,3-beta-glucosidase 5)
- LOC18041545 (probable polygalacturonase)
- LOC18031735 (probable polygalacturonase)
- LOC18046720 (beta-glucosidase 24)
- LOC18050517 (glucan endo-1,3-beta-glucosidase 12)
- Ciclev10017883m.g
- Ciclev10006970m.g
- LOC18048128 (probable polygalacturonase)
- LOC18034487 (uncharacterized LOC18034487)
- Ciclev10027366m.g
- Ciclev10003703m.g
- Ciclev10019788m.g
- LOC18038264 (glucan endo-1,3-beta-glucosidase 3)
- LOC18041009 (beta-glucosidase 44)
- LOC18043349 (probable glucan endo-1,3-beta-glucosidase A6)
- LOC18031667 (glucan endo-1,3-beta-glucosidase, basic isoform)
- LOC18048849 (beta-glucosidase 11)
- LOC18054346 (glucan endo-1,3-beta-glucosidase 12)
- LOC18039515 (glucan endo-1,3-beta-glucosidase, acidic)
- Ciclev10010227m.g
- LOC18054262 (cysteine-rich receptor-like protein kinase 10)
- LOC18035509 (glucan endo-1,3-beta-glucosidase 7)
- LOC18053044 (beta-glucosidase 24)
- LOC18046926 (glucan endo-1,3-beta-glucosidase 8)
- LOC18035584 (beta-glucosidase BoGH3B)
- LOC18049812 (probable polygalacturonase)
- LOC18040032 (beta-glucosidase 44)
- LOC18036798 (glucan endo-1,3-beta-glucosidase 14)
- LOC18037713 (glucan endo-1,3-beta-glucosidase 12)
- Ciclev10013535m.g
- LOC18049080 (polygalacturonase At1g48100)
- Ciclev10030037m.g
- LOC18050497 (glucan endo-1,3-beta-glucosidase)
- LOC18051806 (beta-glucosidase BoGH3B)
- LOC18044657 (vicianin hydrolase)
- LOC18031976 (exo-poly-alpha-D-galacturonosidase)

Hydrolase acting on ether bond (2):
Ciclev10023569m.g Ciclev10030363m.g

Hydrolase acting on peptide bond (15):
Ciclev10003332m.g, Ciclev10009972m.g, Ciclev10010736m.g, Ciclev10023475m.g, Ciclev10030102m.g, Ciclev10031938m.g, LOC18031276, LOC18031931, LOC18037205, LOC18041355, LOC18042183, LOC18047032, LOC18048763, LOC18051235, LOC18051511

Hydrolase acting on carbon-nitrogen bond, other than peptide bond (1):
LOC18035528

Hydrolase acting on acid anhydride (20):
LOC18031335, LOC18031340, LOC18031403, LOC18031824, LOC18032768, LOC18034073, LOC18038472, LOC18038545, LOC18038683, LOC18043578, LOC18044971, LOC18045648, LOC18047667, LOC18047708, LOC18048249, LOC18048479, LOC18049275, LOC18050722, LOC18052026, LOC18055688

MapMan bin: Enzyme classification > EC_3 hydrolases
Identifier: 50.3
Parent bin: Enzyme classification
Child terms with annotated genes: Enzyme classification > EC_3 hydrolases > EC_3.1 hydrolase acting on ester bond (13); Enzyme classification > EC_3 hydrolases > EC_3.2 glycosylase (122); Enzyme classification > EC_3 hydrolases > EC_3.3 hydrolase acting on ether bond (2); Enzyme classification > EC_3 hydrolases > EC_3.4 hydrolase acting on peptide bond (peptidase) (15); Enzyme classification > EC_3 hydrolases > EC_3.5 hydrolase acting on carbon-nitrogen bond, other than peptide bond (1); Enzyme classification > EC_3 hydrolases > EC_3.6 hydrolase acting on acid anhydride (20)
